Propanoyl-CoA degradation in Mesorhizobium tianshanense

Class: Metabolic intermediate metabolism. Proteins placed by automatic annotation (unreviewed entries).

Sub-pathway: succinyl-CoA from propanoyl-CoA
Step 1 of 3: propionyl-CoA carboxylase (EC 6.4.1.3). Genes: IQ26_05122 (A0A562NBR4), IQ26_00345 (A0A562PDS0)
  propanoyl-CoA + hydrogencarbonate + ATP = (S)-methylmalonyl-CoA + ADP + phosphate + H(+) [RHEA:23720]
